Organism: Micromonospora wenchangensis. Proteins placed by automatic annotation (unreviewed entries).

Member: phosphoenolpyruvate guanylyltransferase (EC 2.7.7.105). Genes: fbiD (B5D80_23395, A0A246RHE3)
  phosphoenolpyruvate + GTP + H(+) = enolpyruvoyl-2-diphospho-5'-guanosine + diphosphate [RHEA:30519]

Pathway: coenzyme F420 biosynthesis (cofactor biosynthesis) in Micromonospora wenchangensis.
